Sulfur metabolism in Psychromonas ingrahamii 37
Subsystem of EMBL GEMs Psychromonas ingrahamii 37, a genome-scale metabolic model of Psychromonas ingrahamii 37. It holds 3 reactions and 4 genes.
The model file names no subsystems; reactions are grouped by the subsystem or pathway that their identifiers have in BiGG, VMH, KEGG or MetaCyc, so a group may be only a fragment of its pathway.

1. FMNH2 dependent monooxygenase
   Reduced FMN + O2 + Taurine → Aminoacetaldehyde + FMN + H+ + H2O + Sulfite  (cytosol)

2. Aminoacetaldehyde oxidation
   Aminoacetaldehyde + H2O + NAD+ → Glycine + 2 H+ + NADH  (cytosol)
   Genes: WP_011770820.1 or WP_011771635.1

3. Sulfite reductase (NADPH2), EC 1.8.1.2
   5 H+ + 3 NADPH + Sulfite → 3 H2O + Hydrogen sulfide + 3 NADP+  (cytosol)
   Genes: WP_011771670.1 and WP_011771671.1